N-acetylneuraminate degradation in Propithecus coquereli

Class: Amino-sugar metabolism. Proteins placed by automatic annotation (unreviewed entries).

Sub-pathway: D-fructose 6-phosphate from N-acetylneuraminate
Step 4 of 5: N-acetylglucosamine-6-phosphate deacetylase (EC 3.5.1.25). Genes: ENSPCOG00000018631.1 (A0A2K6FIY6)
  N-acetyl-D-glucosamine 6-phosphate + H2O = D-glucosamine 6-phosphate + acetate [RHEA:22936]

Not placed at a step:
Member: N-acylglucosamine 2-epimerase (EC 5.1.3.8). Genes: ENSPCOG00000013414.1 (A0A2K6ETU6)
  an N-acyl-D-glucosamine = an N-acyl-D-mannosamine [RHEA:19033]
